Triacylglycerol biosynthesis in Bodo saltans

Class: Glycerolipid metabolism. Proteins placed by automatic annotation (unreviewed entries).

Member: diacylglycerol O-acyltransferase (EC 2.3.1.20); long-chain-alcohol O-fatty-acyltransferase (EC 2.3.1.75). Genes: BSAL_41325 (A0A0S4JR12)
  an acyl-CoA + a 1,2-diacyl-sn-glycerol = a triacyl-sn-glycerol + CoA [RHEA:10868]
  a long chain fatty alcohol + a fatty acyl-CoA = a long-chain alcohol wax ester + CoA [RHEA:38443]
